Pathway: Glutathione metabolism - Pandoraea fibrosis
KEGG pathway pfib00480
Organism: Pandoraea fibrosis (Prokaryotes > Bacteria > Betaproteobacteria > Pandoraea)
Projected from a reference pathway through KEGG orthologs, so not all of it need apply to this organism.
Class: Metabolism > Metabolism of other amino acids

Glutathione biosynthesis, glutamate => glutathione (module M00118, complete in this genome):
1) L-Glutamate => gamma-L-Glutamyl-L-cysteine. ATP + L-Glutamate + L-Cysteine <=> ADP + Orthophosphate + gamma-L-Glutamyl-L-cysteine (R00894, EC 6.3.2.2). Catalysed by glutamate---cysteine ligase: PI93_013560, gshA (PI93_002320); glutamate---cysteine ligase / carboxylate-amine ligase: PI93_024580.
2) gamma-L-Glutamyl-L-cysteine => Glutathione. ATP + gamma-L-Glutamyl-L-cysteine + Glycine <=> ADP + Orthophosphate + Glutathione (R00497, EC 6.3.2.3). Catalysed by glutathione synthase: gshB (PI93_002330).

Further reactions:
* 5-Oxoproline => L-Glutamate. ATP + 5-Oxoproline + 2 H2O <=> ADP + Orthophosphate + L-Glutamate (R00251, EC 3.5.2.9). Catalysed by 5-oxoprolinase (ATP-hydrolysing): PI93_023420; 5-oxoprolinase (ATP-hydrolysing) subunit A: pxpA (PI93_001470); 5-oxoprolinase (ATP-hydrolysing) subunit B: pxpB (PI93_001480); 5-oxoprolinase (ATP-hydrolysing) subunit C: PI93_001475.
* NADPH + Glutathione disulfide => NADP+ + Glutathione. 2 Glutathione + NADP+ <=> Glutathione disulfide + NADPH + H+ (R00115, EC 1.8.1.7). Catalysed by glutathione reductase (NADPH): gor (PI93_016110).
* Glutathione => Glutathione disulfide. Hydrogen peroxide + 2 Glutathione <=> Glutathione disulfide + 2 H2O (R00274, EC 1.11.1.9). Catalysed by glutathione peroxidase: PI93_022210, PI93_008255.
* Glutathione => Cys-Gly + L-Glutamate. Glutathione + H2O <=> Cys-Gly + L-Glutamate (R00494, EC 3.4.19.13). Catalysed by gamma-glutamyltranspeptidase / glutathione hydrolase: PI93_023045, ggt (PI93_023120).
* Cys-Gly => Glycine + L-Cysteine. Cys-Gly + H2O <=> L-Cysteine + Glycine (R00899, EC 3.4.11.1, 3.4.11.2). Catalysed by leucyl aminopeptidase: PI93_022085; aminopeptidase N: pepN (PI93_011060).
* Glutathione + L-Amino acid => (5-L-Glutamyl)-L-amino acid + Cys-Gly. Glutathione + L-Amino acid <=> Cys-Gly + (5-L-Glutamyl)-L-amino acid (R01262, EC 2.3.2.2). Catalysed by gamma-glutamyltranspeptidase / glutathione hydrolase: PI93_023045, ggt.
* RX + Glutathione => R-S-Glutathione. RX + Glutathione <=> Halide + R-S-Glutathione (R03522, EC 2.5.1.18). Catalysed by glutathione S-transferase: PI93_001640, PI93_001500, PI93_014765, PI93_004365, PI93_003660, PI93_020890, PI93_003005, PI93_018345, PI93_013405, PI93_000675.
* R-S-Glutathione => R-S-Cysteinylglycine + L-Glutamate. R-S-Glutathione + H2O <=> R-S-Cysteinylglycine + L-Glutamate (R03916, EC 2.3.2.2). Catalysed by gamma-glutamyltranspeptidase / glutathione hydrolase: PI93_023045, ggt.
* R-S-Cysteinylglycine => S-Substituted L-cysteine + Glycine. R-S-Cysteinylglycine + H2O <=> S-Substituted L-cysteine + Glycine (R04951, EC 3.4.11.1, 3.4.11.2). Catalysed by leucyl aminopeptidase: PI93_022085; aminopeptidase N: pepN.
* Glutathione <=> Cys-Gly + 5-Oxoproline (R11861, EC 4.3.2.7). Catalysed by glutathione-specific gamma-glutamylcyclotransferase: PI93_006810.
* NADP+ => NADPH. Isocitrate + NADP+ <=> 2-Oxoglutarate + CO2 + NADPH + H+ (R00267, EC 1.1.1.42). Catalysed by isocitrate dehydrogenase: PI93_011365, PI93_008670.
* NADP+ => NADPH. 6-Phospho-D-gluconate + NADP+ <=> D-Ribulose 5-phosphate + CO2 + NADPH + H+ (R01528, EC 1.1.1.44). Catalysed by 6-phosphogluconate dehydrogenase: gnd (PI93_015440).
* NADP+ => NADPH. beta-D-Glucose 6-phosphate + NADP+ <=> D-Glucono-1,5-lactone 6-phosphate + NADPH + H+ (R02736, EC 1.1.1.363, 1.1.1.49). Catalysed by glucose-6-phosphate 1-dehydrogenase: zwf (PI93_022375).
* Putrescine => Spermidine. S-Adenosylmethioninamine + Putrescine <=> 5'-Methylthioadenosine + Spermidine (R01920, EC 2.5.1.16). Catalysed by spermidine synthase: PI93_006620.
* Cadaverine => Aminopropylcadaverine. S-Adenosylmethioninamine + Cadaverine <=> 5'-Methylthioadenosine + Aminopropylcadaverine (R08359, EC 2.5.1.16). Catalysed by spermidine synthase: PI93_006620.

Modules complete in this genome:
* Glutathione biosynthesis, glutamate => glutathione (M00118)
